Organism: Inmirania thermothiophila. Proteins placed by automatic annotation (unreviewed entries).

Sub-pathway: 2-hydroxy-3-oxobutyl phosphate from D-ribulose 5-phosphate
Step 1 of 1: 3,4-dihydroxy-2-butanone-4-phosphate synthase (EC 4.1.99.12). Genes: ribB (EDC57_0879, A0A3N1Y812)
  D-ribulose 5-phosphate = (2S)-2-hydroxy-3-oxobutyl phosphate + formate + H(+) [RHEA:18457]

Sub-pathway: 5-amino-6-(D-ribitylamino)uracil from GTP
Step 2 of 4: diaminohydroxyphosphoribosylaminopyrimidine deaminase (EC 3.5.4.26); 5-amino-6-(5-phosphoribosylamino)uracil reductase (EC 1.1.1.193). Genes: EDC57_0877 (A0A3N1Y822)
  2,5-diamino-6-hydroxy-4-(5-phosphoribosylamino)-pyrimidine + H2O + H(+) = 5-amino-6-(5-phospho-D-ribosylamino)uracil + NH4(+) [RHEA:21868]
  5-amino-6-(5-phospho-D-ribitylamino)uracil + NADP(+) = 5-amino-6-(5-phospho-D-ribosylamino)uracil + NADPH + H(+) [RHEA:17845]

Sub-pathway: riboflavin from 2-hydroxy-3-oxobutyl phosphate and 5-amino-6-(D-ribitylamino)uracil
Step 1 of 2: 6,7-dimethyl-8-ribityllumazine synthase (EC 2.5.1.78). Genes: ribH (EDC57_0880, A0A3N1YC57)
  (2S)-2-hydroxy-3-oxobutyl phosphate + 5-amino-6-(D-ribitylamino)uracil = 6,7-dimethyl-8-(1-D-ribityl)lumazine + phosphate + 2 H2O + H(+) [RHEA:26152]

Pathway: riboflavin biosynthesis (cofactor biosynthesis) in Inmirania thermothiophila.
